# Chloroalkane and chloroalkene degradation - Lysobacter soli
KEGG pathway lsol00625
Organism: Lysobacter soli (Prokaryotes > Bacteria > other Gammaproteobacteria > Lysobacter)
The steps and any description are KEGG's general ones. This genome's genes are matched to them by orthology.
Class: Metabolism > Xenobiotics biodegradation and metabolism

Reactions
  Formaldehyde => Formate. Formaldehyde + NAD+ + H2O <=> Formate + NADH + H+ (R00604, EC 1.2.1.46). Catalysed by glutathione-independent formaldehyde dehydrogenase: GOY17_16830.
  trans-3-Chloro-2-propene-1-ol => trans-3-Chloroallyl aldehyde. trans-3-Chloro-2-propene-1-ol + NAD+ <=> trans-3-Chloroallyl aldehyde + NADH + H+ (R05233, EC 1.1.1.1). Catalysed by S-(hydroxymethyl)glutathione dehydrogenase / alcohol dehydrogenase: GOY17_17445.
  cis-3-Chloro-2-propene-1-ol => cis-3-Chloroallyl aldehyde. cis-3-Chloro-2-propene-1-ol + NAD+ <=> cis-3-Chloroallyl aldehyde + NADH + H+ (R05234, EC 1.1.1.1). Catalysed by S-(hydroxymethyl)glutathione dehydrogenase / alcohol dehydrogenase: GOY17_17445.

Compounds on the reference map, across all species
CO2; Acetyl-CoA; Glyoxylate; Formate; Formaldehyde; Acetaldehyde; Glycolate; Oxalate; 3-Oxopropanoate; CO; Ethylene glycol; Acetylene; Dichloromethane; Ethylene; Ethylene oxide; trans-1,3-Dichloropropene; cis-1,3-Dichloropropene; trans-3-Chloro-2-propene-1-ol; cis-3-Chloro-2-propene-1-ol; trans-3-Chloroallyl aldehyde; trans-3-Chloroacrylic acid; cis-3-Chloroacrylic acid; 1,2-Dichloroethane; 2-Chloroethanol; Chloroacetaldehyde; Chloroacetic acid; Tetrachloroethene; Trichloroethene; trans-1,2-Dichloroethene; cis-1,2-Dichloroethene; Vinyl chloride; Trichloroethanol; TCE epoxide; Dichloroacetate; Trichloroacetate; Chloral; cis-3-Chloroallyl aldehyde; 1,1,1-Trichloroethane; 1,1-Dichloroethane; Chloroethane; Chloroethylene oxide; 2-Hydroxyethyl-CoM; 2-Chloro-2-hydroxyethyl-CoM

Related pathways
  Pyruvate metabolism; Glyoxylate and dicarboxylate metabolism; Methane metabolism
